UDP-N-acetyl-alpha-D-glucosamine biosynthesis in Mycena chlorophos

Class: Nucleotide-sugar biosynthesis. Proteins placed by automatic annotation (unreviewed entries).

Sub-pathway: N-acetyl-alpha-D-glucosamine 1-phosphate from alpha-D-glucosamine 6-phosphate (route I)
Step 2 of 2: phosphoacetylglucosamine mutase (EC 5.4.2.3). Genes: HMN09_00630300 (A0A8H6T6H7)
  N-acetyl-alpha-D-glucosamine 1-phosphate = N-acetyl-D-glucosamine 6-phosphate [RHEA:23804]

Sub-pathway: alpha-D-glucosamine 6-phosphate from D-fructose 6-phosphate
Step 1 of 1: glutamine--fructose-6-phosphate transaminase (isomerizing) (EC 2.6.1.16). Genes: HMN09_00250500 (A0A8H6WJE3)
  D-fructose 6-phosphate + L-glutamine = D-glucosamine 6-phosphate + L-glutamate [RHEA:13237]

Not placed at a step:
Other members. Genes: HMN09_01274000 (A0A8H6VRD0)
